Pathway: Sulfur relay system - Methanobacterium ferruginis
KEGG pathway mfeg04122
Organism: Methanobacterium ferruginis (Prokaryotes > Archaea > Methanobacteriota > Methanobacterium)
The steps and any description are KEGG's general ones. This genome's genes are matched to them by orthology.
Only part of this genome's gene assignments is listed here.
Class: Genetic Information Processing > Folding, sorting and degradation

## Genes
GCM10025860_19130: tRNA 4-thiouridine(8) synthase ThiI [K03151; EC 2.8.1.4]
